# Teichoic acid biosynthesis - Nocardioides coralli
KEGG pathway ncq00552
Organism: Nocardioides coralli (Prokaryotes > Bacteria > Actinomycetota > Nocardioides)
Genes are placed on KEGG's reference pathway by orthology. The organism may not use every step.
Class: Metabolism > Glycan biosynthesis and metabolism

Reactions:
* di-trans,poly-cis-Undecaprenyl diphosphate => di-trans,poly-cis-Undecaprenyl phosphate. di-trans,poly-cis-Undecaprenyl diphosphate + H2O <=> di-trans,poly-cis-Undecaprenyl phosphate + Orthophosphate (R05627, EC 3.6.1.27). Catalysed by undecaprenyl-diphosphatase: K6T13_08950.
* UDP-N-acetyl-D-glucosamine + di-trans,poly-cis-Undecaprenyl phosphate => N-Acetyl-alpha-D-glucosaminyl-diphospho-ditrans,octacis-undecaprenol. UDP-N-acetyl-D-glucosamine + di-trans,poly-cis-Undecaprenyl phosphate <=> N-Acetyl-alpha-D-glucosaminyl-diphospho-ditrans,octacis-undecaprenol + UMP (R12859, EC 2.7.8.33). Catalysed by UDP-GlcNAc:undecaprenyl-phosphate/decaprenyl-phosphate GlcNAc-1-phosphate transferase: K6T13_05790.
